Clusters of the STRING functional association network
Organism: Brenneria goodwinii

LysE type translocator: CPR14278.1, CPR19192.1, CPR19194.1, CPR19300.1, CPR19302.1
DNA polymerase III complex: HolA, dnaX, DnaE, CPR15614.1, CPR19366.1
LysR, substrate-binding: CPR13978.1, CPR14029.1, CPR14175.1, CPR14176.1, CPR14203.1, CPR14204.1, CPR14231.1, CPR14232.1, CPR14265.1, CPR14285.1, CPR14411.1, CPR14413.1, CPR14772.1, CPR15042.1, CPR15495.1, CPR15591.1, CPR15598.1, CPR15633.1, CPR15839.1, CPR15849.1, CPR15851.1, CPR15874.1, CPR15977.1, hdfR, CPR16054.1, CPR16230.1, CPR16256.1, CPR16637.1, CPR16765.1, CPR16767.1, CPR17189.1, CPR17523.1, CPR17999.1, CPR18033.1, CPR18397.1, CPR19018.1, CPR19175.1, CPR19230.1, CPR19242.1, CPR19557.1, CPR19712.1, CPR19802.1, CPR19827.1, CPR19979.1, CPR19995.1, CPR20007.1, CPR20069.1, CPR20160.1, CPR21146.1, CPR21228.1, CPR21305.1, cbl, CPR21420.1, CPR21472.1, CPR21511.1, CPR21570.1, CPR21663.1
Transcription regulator HTH, LysR: CPR13978.1, CPR14029.1, CPR14203.1, CPR14204.1, CPR14231.1, CPR14232.1, CPR14265.1, CPR14285.1, CPR14411.1, CPR14413.1, CPR14772.1, CPR15042.1, CPR15495.1, CPR15591.1, CPR15633.1, CPR15839.1, CPR15849.1, CPR15851.1, CPR15874.1, CPR15977.1, hdfR, CPR16054.1, CPR16230.1, CPR16256.1, CPR16637.1, CPR16765.1, CPR16767.1, CPR17189.1, CPR17523.1, CPR17999.1, CPR18033.1, CPR18397.1, CPR19018.1, CPR19175.1, CPR19230.1, CPR19242.1, CPR19557.1, CPR19802.1, CPR19827.1, CPR19979.1, CPR19995.1, CPR20007.1, CPR20069.1, CPR20160.1, CPR21146.1, CPR21228.1, CPR21305.1, cbl, CPR21420.1, CPR21472.1, CPR21570.1, CPR21663.1
Bacterial regulatory helix-turn-helix protein, lysR family: CPR13978.1, CPR14029.1, CPR14203.1, CPR14204.1, CPR14265.1, CPR14285.1, CPR14411.1, CPR14413.1, CPR15042.1, CPR15495.1, CPR15591.1, CPR15633.1, CPR15839.1, CPR15849.1, CPR15851.1, CPR15874.1, hdfR, CPR16054.1, CPR16230.1, CPR16256.1, CPR16637.1, CPR16765.1, CPR16767.1, CPR17189.1, CPR17523.1, CPR17999.1, CPR18033.1, CPR19018.1, CPR19230.1, CPR19242.1, CPR19557.1, CPR19802.1, CPR19827.1, CPR19979.1, CPR19995.1, CPR20007.1, CPR20069.1, CPR20160.1, CPR21146.1, CPR21228.1, CPR21305.1, cbl, CPR21420.1, CPR21472.1, CPR21570.1, CPR21663.1
Bacterial regulatory helix-turn-helix protein, lysR family: CPR13978.1, CPR14029.1, CPR14203.1, CPR14204.1, CPR14265.1, CPR14285.1, CPR14411.1, CPR15495.1, CPR15633.1, CPR15839.1, CPR15849.1, CPR15851.1, CPR15874.1, hdfR, CPR16054.1, CPR16230.1, CPR16256.1, CPR16765.1, CPR16767.1, CPR17189.1, CPR17523.1, CPR17999.1, CPR18033.1, CPR19018.1, CPR19230.1, CPR19242.1, CPR19557.1, CPR19802.1, CPR19827.1, CPR19979.1, CPR19995.1, CPR20007.1, CPR20160.1, CPR21146.1, CPR21228.1, CPR21305.1, CPR21420.1, CPR21472.1, CPR21570.1, CPR21663.1
Bacterial regulatory helix-turn-helix protein, lysR family: CPR14029.1, CPR14203.1, CPR14204.1, CPR14265.1, CPR14285.1, CPR14411.1, CPR15495.1, CPR15633.1, CPR15839.1, CPR15849.1, CPR15851.1, CPR15874.1, hdfR, CPR16054.1, CPR16230.1, CPR16765.1, CPR16767.1, CPR17189.1, CPR17999.1, CPR18033.1, CPR19018.1, CPR19230.1, CPR19557.1, CPR19827.1, CPR19979.1, CPR19995.1, CPR20007.1, CPR20160.1, CPR21146.1, CPR21228.1, CPR21305.1, CPR21420.1, CPR21472.1, CPR21570.1
Bacterial regulatory helix-turn-helix protein, lysR family: CPR14029.1, CPR14204.1, CPR14285.1, CPR15495.1, CPR15633.1, CPR15849.1, CPR15851.1, CPR15874.1, hdfR, CPR16230.1, CPR16765.1, CPR16767.1, CPR17189.1, CPR17999.1, CPR18033.1, CPR19018.1, CPR19230.1, CPR19557.1, CPR19827.1, CPR19979.1, CPR19995.1, CPR20007.1, CPR20160.1, CPR21146.1, CPR21228.1, CPR21305.1, CPR21420.1, CPR21570.1
Bacterial regulatory helix-turn-helix protein, lysR family: CPR14285.1, CPR15633.1, CPR15849.1, CPR15851.1, CPR16765.1, CPR16767.1, CPR18033.1, CPR19018.1, CPR19827.1, CPR20007.1, CPR20160.1, CPR21146.1, CPR21420.1, CPR21570.1
Bacterial regulatory helix-turn-helix protein, lysR family: CPR15633.1, CPR16765.1, CPR16767.1, CPR18033.1, CPR20007.1, CPR21570.1
Bacterial regulatory helix-turn-helix protein, lysR family: CPR14029.1, CPR15495.1, CPR15874.1, hdfR, CPR16230.1, CPR17189.1, CPR19557.1, CPR19995.1, CPR21228.1, CPR21305.1
Bacterial regulatory helix-turn-helix protein, lysR family: CPR15495.1, CPR16230.1, CPR17189.1, CPR21228.1, CPR21305.1
Bacterial regulatory helix-turn-helix protein, lysR family: CPR14203.1, CPR14265.1, CPR14411.1, CPR15839.1, CPR16054.1, CPR21472.1
Mixed, incl. Transcription regulator HTH, AraC, N-terminal, and EamA-like transporter family: CPR21436.1, CPR21438.1, CPR21440.1, CPR21443.1, CPR21445.1, CPR21446.1, CPR21448.1
Mostly uncharacterized, incl. PulS/OutS-like superfamily, and Ribosomal RNA methyltransferase, FtsJ domain: rlmM, CPR14028.1, CPR15438.1, CPR15440.1, CPR18028.1, CPR18029.1, CPR19169.1, CPR19171.1, CPR19173.1, CPR19703.1, CPR19704.1, CPR19706.1, CPR19708.1
Primosome, and DNA topoisomerase, type IA, central: DnaG, priA, CPR17150.1, CPR17169.1, topA
Mixed, incl. PulS/OutS-like superfamily, and Bacterial-type flagellum-dependent swarming motility: CPR15438.1, CPR15440.1, CPR18028.1, CPR18029.1, CPR19703.1, CPR19704.1, CPR19706.1, CPR19708.1
Mixed, incl. Ribosomal RNA methyltransferase, FtsJ domain, and LysR, substrate-binding: rlmM, CPR14028.1, CPR19169.1, CPR19171.1, CPR19173.1
Mostly uncharacterized, incl. Zinc-binding dehydrogenase, and WYL domain: CPR14611.1, CPR16863.1, CPR16865.1, CPR16866.1, CPR18277.1, CPR18278.1, CPR18964.1, CPR19570.1, CPR20142.1, CPR20144.1, CPR20145.1, CPR20147.1, CPR21513.1, CPR21515.1, CPR21516.1, CPR21519.1, CPR21520.1
Mixed, incl. Zinc-binding dehydrogenase, and Negative regulation of translation: CPR14611.1, CPR16863.1, CPR16865.1, CPR16866.1, CPR18277.1, CPR18278.1, CPR18964.1, CPR19570.1
Mixed, incl. Phospholipase activity, and Nitrogen utilization: CPR21513.1, CPR21515.1, CPR21516.1, CPR21519.1, CPR21520.1
Mixed, incl. Dimeric alpha-beta barrel, and EamA domain: CPR13895.1, CPR14361.1, CPR14362.1, CPR14363.1, CPR14364.1, CPR14365.1, CPR15302.1, CPR15304.1, CPR15411.1, CPR15413.1, CPR15497.1, CPR15499.1, acdS, CPR15743.1, CPR15745.1, CPR15746.1, CPR15749.1, CPR15753.1, CPR15855.1, argO, argP, CPR17163.1, CPR17165.1, CPR17764.1, CPR18592.1, CPR18779.1, CPR21546.1, CPR21548.1, CPR21549.1, CPR21551.1, CPR21553.1
Mixed, incl. Helix_turn_helix ASNC type, and EamA domain: CPR13895.1, CPR15302.1, CPR15304.1, CPR15411.1, CPR15413.1, CPR15497.1, CPR15499.1, acdS, CPR15743.1, CPR15745.1, CPR15746.1, CPR15749.1, CPR15753.1, argO, argP, CPR17163.1, CPR17165.1, CPR18592.1, CPR18779.1
Mixed, incl. Helix_turn_helix ASNC type, and L-arginine transmembrane transport: CPR13895.1, CPR15302.1, CPR15304.1, CPR15411.1, CPR15413.1, CPR15743.1, CPR15745.1, CPR15746.1, CPR15749.1, CPR15753.1, argO, argP, CPR17163.1, CPR17165.1
Mixed, incl. B3/B4 tRNA-binding domain, and L-arginine transmembrane transport: CPR15743.1, CPR15745.1, CPR15746.1, CPR15749.1, CPR15753.1
Helix_turn_helix ASNC type, and Flavodoxin-like: CPR13895.1, CPR15411.1, CPR15413.1, CPR17163.1, CPR17165.1
Mixed, incl. Putative multidrug resistance efflux transporter, and Transcription regulator HTH, AsnC-type, conserved site: CPR15497.1, CPR15499.1, acdS, CPR18592.1, CPR18779.1
Mixed, incl. Transcriptional regulator TetR, C-terminal, Proteobacteria type, and Acylglycerol O-acyltransferase activity: CPR14361.1, CPR14362.1, CPR14363.1, CPR14364.1, CPR14365.1, CPR15855.1, CPR17764.1, CPR21546.1, CPR21548.1, CPR21549.1, CPR21551.1, CPR21553.1
Mixed, incl. Transcriptional regulator TetR, C-terminal, Proteobacteria type, and Acylglycerol O-acyltransferase activity: CPR15855.1, CPR21546.1, CPR21548.1, CPR21549.1, CPR21551.1, CPR21553.1
Mixed, incl. Calcineurin-like phosphoesterase, and DNA N-glycosylase activity: CPR14361.1, CPR14362.1, CPR14363.1, CPR14364.1, CPR14365.1, CPR17764.1
Mixed, incl. Nucleotide excision repair, and DNA topoisomerase, type IIA-like domain superfamily: gyrA, radA, parC, parE, ligB, gyrB, rep, uvrD, yacG, uvrA, ligA, recX, uvrB, mfd, CPR19835.1, ruvB, ruvA, ruvC, CPR20705.1, aspS, uvrC
Mixed, incl. Inositol catabolic process, and Xylose isomerase-like superfamily: CPR16059.1, CPR18236.1, CPR18238.1, CPR18240.1, CPR18548.1, iolE, CPR18554.1, CPR18559.1, CPR18567.1, CPR18569.1, CPR18571.1, CPR18754.1, CPR18756.1, CPR18758.1, CPR18759.1, CPR18761.1, CPR18763.1, CPR18770.1, CPR18772.1, CPR18777.1, CPR18783.1, CPR18874.1, CPR18880.1, CPR18882.1, CPR20177.1, CPR20179.1, CPR20180.1, CPR20188.1, murJ, CPR20733.1, CPR20735.1, CPR20736.1, mdtH, CPR20740.1, CPR21235.1, CPR21237.1, CPR21239.1, CPR21241.1, CPR21595.1, nhaA, CPR21598.1, CPR21602.1, CPR21603.1
Mixed, incl. Inositol catabolic process, and Xylose isomerase-like superfamily: CPR16059.1, CPR18236.1, CPR18238.1, CPR18240.1, CPR18548.1, iolE, CPR18554.1, CPR18559.1, CPR18567.1, CPR18569.1, CPR18571.1, CPR18754.1, CPR18756.1, CPR18758.1, CPR18759.1, CPR18761.1, CPR18763.1, CPR18770.1, CPR18772.1, CPR18777.1, CPR18783.1, CPR18874.1, CPR18880.1, CPR18882.1, CPR20177.1, CPR20179.1, CPR20180.1, CPR20188.1, CPR21235.1, CPR21237.1, CPR21239.1, CPR21241.1, CPR21595.1, nhaA, CPR21598.1, CPR21602.1, CPR21603.1
Inositol catabolic process, and Xylose isomerase-like superfamily: CPR16059.1, CPR18548.1, iolE, CPR18554.1, CPR18559.1, CPR18567.1, CPR18569.1, CPR18571.1, CPR18754.1, CPR18756.1, CPR18758.1, CPR18759.1, CPR18761.1, CPR18763.1, CPR18770.1, CPR18772.1, CPR18777.1, CPR18783.1, CPR18874.1, CPR18880.1, CPR18882.1, CPR21235.1, CPR21237.1, CPR21239.1, CPR21241.1, CPR21595.1, nhaA, CPR21598.1, CPR21602.1, CPR21603.1
Inositol catabolic process, and Xylose isomerase-like, TIM barrel domain: CPR16059.1, CPR18548.1, iolE, CPR18554.1, CPR18559.1, CPR18567.1, CPR18569.1, CPR18571.1, CPR18754.1, CPR18756.1, CPR18758.1, CPR18759.1, CPR18761.1, CPR18763.1, CPR18770.1, CPR18772.1, CPR18777.1, CPR18783.1, CPR18874.1, CPR18880.1, CPR18882.1
Nucleotide excision repair, and Endodeoxyribonuclease complex: radA, ligB, rep, uvrD, uvrA, ligA, recX, uvrB, mfd, CPR19835.1, ruvB, ruvA, ruvC, CPR20705.1, aspS, uvrC
Inositol catabolic process: CPR16059.1, CPR18548.1, iolE, CPR18554.1, CPR18559.1, CPR18567.1, CPR18569.1, CPR18571.1, CPR18754.1, CPR18759.1, CPR18763.1, CPR18770.1, CPR18772.1, CPR18777.1, CPR18783.1
Inositol catabolic process: iolE, CPR18569.1, CPR18754.1, CPR18759.1, CPR18763.1, CPR18770.1, CPR18772.1, CPR18783.1
Nucleotide excision repair, and Regulation of response to stress: radA, ligB, rep, uvrD, uvrA, ligA, recX, uvrB, mfd, CPR19835.1, uvrC
Excinuclease ABC activity, and UvrB, interaction domain: uvrD, uvrA, uvrB, mfd, CPR19835.1, uvrC
